IMP biosynthesis via salvage pathway in Himantopus himantopus

Class: Purine metabolism. Proteins placed by automatic annotation (unreviewed entries).

Sub-pathway: IMP from hypoxanthine
Step 1 of 1: hypoxanthine phosphoribosyltransferase (EC 2.4.2.8). Genes: Hprt1_1 (HIMHIM_R01240, A0A7L1KUS2)
  GMP + diphosphate = guanine + 5-phospho-alpha-D-ribose 1-diphosphate [RHEA:25424]
  IMP + diphosphate = hypoxanthine + 5-phospho-alpha-D-ribose 1-diphosphate [RHEA:17973]

Not placed at a step:
Other members. Genes: Ampd3 (HIMHIM_R06851, A0A7L1KLL9), Ampd1 (HIMHIM_R13562, A0A7L1L3T5)
